diphthamide biosynthesis

Organism: Saccharomyces cerevisiae S288C
Source: YeastCyc 27.5
This pathway was predicted computationally in this organism.

Reactions in order:
1. S-adenosyl-L-methionine + an L-histidine-[translation elongation factor 2] => a 2-[(3S)-3-amino-3-carboxypropyl]-L-histidine-[translation elongation factor 2] + S-methyl-5'-thioadenosine + H+ (EC 2.5.1.108; RXN-11371)
   enzyme: 2-(3-amino-3-carboxypropyl)histidine synthase, encoded by KTI11 (YBL071W-A) + DPH2 (YKL191W) + DPH1 (YIL103W); evidence: experimental, PMID 15485916
2. 4 S-adenosyl-L-methionine + a 2-[(3S)-3-amino-3-carboxypropyl]-L-histidine-[translation elongation factor 2] => a diphthine methyl ester-[translation elongation factor 2] + 4 S-adenosyl-L-homocysteine + 3 H+ (EC 2.1.1.314; RXN-15775)
   enzyme: diphthine synthase, encoded by DPH5 (YLR172C); evidence: experimental, PMID 1508200, 3042777
3. a diphthine methyl ester-[translation elongation factor 2] + H2O => a diphthine-[translation elongation factor 2] + methanol + H+ (EC 3.1.1.97; RXN-15776)
   enzyme: methylated diphthine methylhydrolase, encoded by DPH7 (YBR246W); evidence: experimental, PMID 24739148
4. a diphthine-[translation elongation factor 2] + ammonium + ATP => H+ + a diphthamide-[translation elongation factor 2] + AMP + diphosphate (EC 6.3.1.14; DIPHTINE--AMMONIA-LIGASE-RXN)
   enzyme: diphthamide synthase, encoded by DPH7 (YBR246W)
   enzyme: diphthine—ammonia ligase, encoded by DPH6 (YLR143W); evidence: experimental, PMID 23169644

Genes (6): KTI11, DPH2, DPH1, DPH5, RRT2, DPH6

Identifier: PWY-7546
Pathway class: Diphthamide Biosynthesis
Evidence: computational
